Nucleotide Metabolism in Bergeyella zoohelcum ATCC 43767
Subsystem of EMBL GEMs Bergeyella zoohelcum ATCC 43767, a genome-scale metabolic model of Bergeyella zoohelcum ATCC 43767. It holds 4 reactions and 4 genes.
The model file names no subsystems; reactions are grouped by the subsystem or pathway that their identifiers have in BiGG, VMH, KEGG or MetaCyc, so a group may be only a fragment of its pathway.

1. Adenylate kinase (Inorganic triphosphate) (ADK2), EC 2.7.4.3
   AMP + Inorganic triphosphate ⇌ ADP + Diphosphate  (cytosol)
   Genes: WP_002661524.1

2. CMP deaminase (CMPDAi), EC 3.5.4.12
   CMP + H+ + H2O → Ammonium + UMP  (cytosol)
   Genes: WP_002661610.1

3. CTP synthase  NH3 (CTPS1), EC 6.3.4.2
   ATP + Ammonium + UTP → ADP + CTP + 2 H+ + Phosphate  (cytosol)
   Genes: WP_002662657.1

4. 5-Methylcytosine aminohydrolase (MCSNAH), EC 3.5.4.1
   H+ + H2O + 5-Methylcytosine ⇌ Ammonium + Thymine  (cytosol)
   Genes: WP_034985404.1